MapMan bin: RNA biosynthesis > transcriptional regulation > transcriptional repression > transcriptional repressor (NF-X1)
Species: Physcomitrium patens
Database: MapMan bin assignment (MapMan store resource 542)
Identifier: 15.5.51.5
Parent bin: RNA biosynthesis > transcriptional regulation > transcriptional repression

Genes assigned to this bin (3):
- pp3c25_1050v3.1
- pp3c25_1058v3.1
- pp3c2_24250v3.1
